CDP-diacylglycerol biosynthesis in Streptococcus pneumoniae D39

Class: Phospholipid metabolism. Proteins placed by automatic annotation (unreviewed entries).

Sub-pathway: CDP-diacylglycerol from sn-glycerol 3-phosphate
Step 3 of 3: phosphatidate cytidylyltransferase (EC 2.7.7.41). Genes: cdsA (SPD_0244, A0A0H2ZQ96)
  a 1,2-diacyl-sn-glycero-3-phosphate + CTP + H(+) = a CDP-1,2-diacyl-sn-glycerol + diphosphate [RHEA:16229]
